Acetyl-CoA biosynthesis in Flavobacterium frigoris PS1

Class: Metabolic intermediate biosynthesis. Proteins placed by automatic annotation (unreviewed entries).

Sub-pathway: acetyl-CoA from acetate
Step 1 of 2: acetate kinase (EC 2.7.2.1). Genes: ackA (HJ01_02081, H7FTF5)
  acetate + ATP = acetyl phosphate + ADP [RHEA:11352]
Step 2 of 2: phosphate acetyltransferase (EC 2.3.1.8). Genes: HJ01_02080 (H7FTF4)
  acetyl-CoA + phosphate = acetyl phosphate + CoA [RHEA:19521]
